Pathway: Folate transport and metabolism - Mycolicibacterium rhodesiae
KEGG pathway mrh04981
Organism: Mycolicibacterium rhodesiae (Prokaryotes > Bacteria > Actinomycetota > Mycolicibacterium)
The steps and any description are KEGG's general ones. This genome's genes are matched to them by orthology.
Class: Organismal Systems > Digestive system

Genes:
* MycrhN_3349: 5,10-methenyltetrahydrofolate synthetase [K01934; EC 6.3.3.2]
* MycrhN_5637: dihydrofolate reductase [K00287; EC 1.5.1.3]
* MycrhN_3533: glycine/serine hydroxymethyltransferase [K00600; EC 2.1.2.1]
* MycrhN_5638: thymidylate synthase [K00560; EC 2.1.1.45]
* MycrhN_5125: 5-methyltetrahydrofolate--homocysteine methyltransferase [K00548; EC 2.1.1.13]
